One subsystem of iMK735 (YeastsModels), a genome-scale metabolic model of Yarrowia lipolytica CLIB122: 14 reactions and 10 genes.

1. 4 amino 5 hydroxymethyl 2 methylpyrimidine synthetase
   5 amino 1 5 phospho D ribosyl imidazole + 2 H => 4 Amino 5 hydroxymethyl 2 methylpyrimidine + Glycolaldehyde + Phosphate  (cytosol)

2. hydroxymethylpyrimidine kinase ATP, EC 2.7.1.49
   4 Amino 5 hydroxymethyl 2 methylpyrimidine + ATP => 4 Amino 2 methyl 5 phosphomethylpyrimidine + ADP + H  (cytosol)
   Genes: YALI0E04224g

3. phosphomethylpyrimidine kinase, EC 2.7.4.7
   4 Amino 2 methyl 5 phosphomethylpyrimidine + ATP => 2 Methyl 4 amino 5 hydroxymethylpyrimidine diphosphate + ADP  (cytosol)
   Genes: YALI0E04224g

4. thiamine phosphate diphosphorylase, EC 2.5.1.3
   2 Methyl 4 amino 5 hydroxymethylpyrimidine diphosphate + 4 Methyl 5 2 phosphoethyl thiazole + H => Diphosphate + Thiamin monophosphate  (cytosol)
   Genes: YALI0C15554g

5. thiamin phosphatase, EC 3.1.3.2
   H2O + Thiamin monophosphate => Phosphate + Thiamin  (cytosol)

6. thiamine diphosphokinase, EC 2.7.6.2
   ATP + Thiamin => AMP + H + Thiamine diphosphate  (cytosol)
   Genes: YALI0E21351g

7. thiamine diphosphate kinase, EC 2.7.4.15
   ATP + Thiamine diphosphate => ADP + Thiamin triphosphate  (cytosol)
   Genes: YALI0E21351g

8. thiamine phosphate kinase, EC 2.7.4.16
   ATP + Thiamin monophosphate <=> ADP + Thiamine diphosphate  (cytosol)

9. thiaminase, EC 3.5.99.2
   H2O + Thiamin => 4 Amino 5 hydroxymethyl 2 methylpyrimidine + 4 Methyl 5 2 hydroxyethyl thiazole + H  (cytosol)

10. hydroxyethylthiazole kinase, EC 2.7.1.50
   4 Methyl 5 2 hydroxyethyl thiazole + ATP => 4 Methyl 5 2 phosphoethyl thiazole + ADP + H  (cytosol)
   Genes: YALI0C15554g

11. thiamin diphosphatase extracellular, EC 3.1.3.2
   2 H2O + Thiamine diphosphate => H + 2 Phosphate + Thiamin  (extra_organism)
   Genes: YALI0A12573g and YALI0E27093g and YALI0E32681g and YALI0E35222g and YALI0F23067g and YALI0F25773g

12. thiamin phosphatase extracellular, EC 3.1.3.2
   H2O + Thiamin monophosphate => Phosphate + Thiamin  (extra_organism)
   Genes: YALI0A12573g and YALI0E27093g and YALI0E32681g and YALI0E35222g and YALI0F23067g and YALI0F25773g

13. thiazole phosphate synthesis xylulose 5 phosphate yeast specific
   O Acetyl L homoserine + L Cysteine + Glycine + H + D Xylulose 5 phosphate => 4 Aminobutanoate + 4 Methyl 5 2 phosphoethyl thiazole + Acetate + CO2 + 3 H2O + Ammonium + Pyruvate  (cytosol)

14. thiazole phosphate synthesis ribose 5 phosphate yeast specifc
   O Acetyl L homoserine + L Cysteine + Glycine + H + alpha D Ribose 5 phosphate => 4 Aminobutanoate + 4 Methyl 5 2 phosphoethyl thiazole + Acetate + CO2 + 3 H2O + Ammonium + Pyruvate  (cytosol)
   Genes: YALI0A09768g

Genes: YALI0C15554g, YALI0E04224g, YALI0A12573g, YALI0E27093g, YALI0E32681g, YALI0E35222g, YALI0F23067g, YALI0F25773g, YALI0A09768g, YALI0E21351g

Subsystem: Thiamine Metabolism